Gut microbiome atlas model msp_0201: Ubiquinone and other terpenoid-quinone biosynthesis
Organism: Akkermansia sp. KLE1605 (metagenomic species pangenome msp_0201)
20 reactions.
The model file names no subsystems; reactions are grouped by the subsystem or pathway that their identifiers have in BiGG, VMH, KEGG or MetaCyc, so a group may be only a fragment of its pathway.

reaction | equation | compartment | EC | gene rule | PMID
rxn00527: L-Tyrosine:2-oxoglutarate aminotransferase | 2-Oxoglutarate + L-Tyrosine <-> L-Glutamate + p-hydroxyphenylpyruvate | cytosol | 2.6.1.1, 2.6.1.1, 2.6.1.9, 2.6.1.5, 2.6.1.57, 2.6.1.9 | - | -
rxn00965: 4-Hydroxybenzoyl-CoA hydrolase | H2O + 4-Hydroxybenzoyl-CoA -> CoA + H+ + 4-Hydroxybenzoate | cytosol | 3.1.2.23 | - | -
rxn03893: Hydroxybenzoate octaprenyltransferase | 4-Hydroxybenzoate + Farnesylfarnesylgeraniol -> PPi + 3-Octaprenyl-4-hydroxybenzoate | cytosol | 2.5.1.- | - | -
rxn00966: chorismate pyruvate-lyase (4-hydroxybenzoate-forming) | Chorismate -> Pyruvate + 4-Hydroxybenzoate | cytosol | 4.1.3.40 | - | -
rxn01258: Chorismate hydroxymutase | Chorismate <-> Isochorismate | cytosol | 5.4.4.2, 5.4.99.6 | - | -
rxn11702: 2-succinyl-5-enolpyruvyl-6-hydroxy-3-cyclohexene-1-carboxylate | 2-Oxoglutarate + H+ + Isochorismate -> CO2 + 2-Succinyl-5-enolpyruvyl-6-hydroxy-3-cyclohexene-1-carboxylate | cytosol | 2.2.1.9 | - | -
rxn11703: 2-succinyl-6-hydroxy-2,4-cyclohexadiene-1-carboxylate synthase | 2-Succinyl-5-enolpyruvyl-6-hydroxy-3-cyclohexene-1-carboxylate -> Pyruvate + SHCHC | cytosol | 4.2.99.20 | - | -
rxn02832: O-succinylbenzoate-CoA synthase | SHCHC -> H2O + Succinylbenzoate | cytosol | 4.2.1.-, 4.2.1.113 | - | -
rxn02831: O-Succinylbenzoate:CoA ligase (AMP-forming) | ATP + CoA + H+ + Succinylbenzoate -> PPi + AMP + Succinylbenzoyl-CoA | cytosol | 6.2.1.26 | - | -
rxn05024 | H+ + Succinylbenzoyl-CoA -> H2O + 1,4-Dihydroxy-2-naphthoyl-CoA | cytosol | 4.1.3.36 | - | -
rxn05023 | H2O + 1,4-Dihydroxy-2-naphthoyl-CoA -> CoA + H+ + 1-4-Dihydroxy-2-naphthoate | cytosol | 3.1.2.- | - | -
rxn04673 | 1-4-Dihydroxy-2-naphthoate + Phytyl diphosphate -> CO2 + PPi + H+ + Demethylphylloquinone | cytosol | 2.5.1.- | - | -
rxn04674 | S-Adenosyl-L-methionine + Demethylphylloquinone -> S-Adenosyl-homocysteine + H+ + Vitamin K1 | cytosol | 2.1.1.- | - | -
rxn11946: 3-demethylubiquinone-9 3-o-methyltransferase | S-Adenosyl-L-methionine + 2-Octaprenyl-3-methyl-5-hydroxy-6-methoxy-1,4-benzoquinone <-> S-Adenosyl-homocysteine + Ubiquinone-8 | cytosol | 2.1.1.64 | - | -
rxn14029: S-adenosyl-L-methionine:3-polyprenylcatechol 1-O-methyltransferase | S-Adenosyl-L-methionine + 3-Polyprenylcatechol <-> S-Adenosyl-homocysteine + 2-Polyprenyl-6-methoxyphenol | cytosol | 2.1.1.- | - | -
rxn03395: 2-octaprenyl-6-hydroxyphenol methylase | S-Adenosyl-L-methionine + 2-Octaprenyl-6-hydroxyphenol -> S-Adenosyl-homocysteine + H+ + 2-Octaprenyl-6-methoxyphenol | cytosol | 2.1.1.64 | - | -
rxn03397 | S-Adenosyl-L-methionine + 2-Octaprenyl-6-methoxy-1,4-benzoquinone -> S-Adenosyl-homocysteine + H+ + 2-Octaprenyl-3-methyl-6-methoxy-1,4-benzoquinone | cytosol | 2.1.1.- | - | -
rxn05004: S-adenosyl-L-methionine:gamma-tocopherol 5-O-methyltransferase | S-Adenosyl-L-methionine + gamma-Tocopherol -> S-Adenosyl-homocysteine + H+ + Vitamin E | cytosol | 2.1.1.95 | - | -
rxn06831: s-adenosylmethione:2-demethylmenaquinol methyltransferase | S-Adenosyl-L-methionine + H+ + 2dmmq7 -> S-Adenosyl-homocysteine + mql7 | cytosol | 2.1.1.- | - | -
rxn07335 | S-Adenosyl-L-methionine + delta-Tocopherol -> S-Adenosyl-homocysteine + H+ + beta-Tocopherol | cytosol | 2.1.1.95 | - | -